Pathway: O-Antigen nucleotide sugar biosynthesis - Anser cygnoides (swan goose)
KEGG pathway acyg00541
Organism: Anser cygnoides (swan goose) (Eukaryotes > Animals > Birds > Anseriformes)
Derived from the reference map by orthology, which does not show that the pathway is active here.
Class: Metabolism > Glycan biosynthesis and metabolism

CMP-Neu5Ac/Neu5Gc biosynthesis, animals, UDP-GlcNAc => CMP-Neu5Ac => CMP-Neu5Gc (module M00955, complete in this genome):
1. UDP-N-acetyl-alpha-D-glucosamine => N-Acetyl-D-mannosamine. UDP-N-acetyl-alpha-D-glucosamine + H2O <=> N-Acetyl-D-mannosamine + UDP (R00414, EC 3.2.1.183). Catalysed by bifunctional UDP-N-acetylglucosamine 2-epimerase / N-acetylmannosamine kinase: GNE (106046482).
2. N-Acetyl-D-mannosamine => N-Acetyl-D-mannosamine 6-phosphate. ATP + N-Acetyl-D-mannosamine <=> ADP + N-Acetyl-D-mannosamine 6-phosphate (R02705, EC 2.7.1.60). Catalysed by bifunctional UDP-N-acetylglucosamine 2-epimerase / N-acetylmannosamine kinase: GNE.
3. N-Acetyl-D-mannosamine 6-phosphate <=> N-Acetylneuraminate 9-phosphate. N-Acetylneuraminate 9-phosphate + Orthophosphate <=> N-Acetyl-D-mannosamine 6-phosphate + Phosphoenolpyruvate + H2O (R04435, EC 2.5.1.56, 2.5.1.57). Catalysed by sialic acid synthase: NANS (106046483).
4. N-Acetylneuraminate 9-phosphate => N-Acetylneuraminate. N-Acetylneuraminate 9-phosphate + H2O <=> N-Acetylneuraminate + Orthophosphate (R01805, EC 3.1.3.29). Catalysed by N-acylneuraminate-9-phosphatase: NANP (106048166).
5. N-Acetylneuraminate <=> CMP-N-acetylneuraminate. CTP + N-Acetylneuraminate <=> Diphosphate + CMP-N-acetylneuraminate (R01117, EC 2.7.7.43). Catalysed by N-acylneuraminate/3-deoxy-D-glycero-D-galacto-nononate cytidylyltransferase: CMAS (106038290).
6. CMP-N-acetylneuraminate => CMP-N-glycoloylneuraminate. Reaction R01115. No gene is listed for this step.

GDP-L-Fuc biosynthesis, GDP-Man => GDP-L-Fuc (module M01016, complete in this genome):
1. GDP-mannose => GDP-4-dehydro-6-deoxy-D-mannose. GDP-mannose <=> GDP-4-dehydro-6-deoxy-D-mannose + H2O (R00888, EC 4.2.1.47). Catalysed by GDPmannose 4,6-dehydratase: GMDS (106043856).
2. GDP-4-dehydro-6-deoxy-D-mannose => GDP-L-fucose. GDP-L-fucose + NADP+ <=> GDP-4-dehydro-6-deoxy-D-mannose + NADPH + H+ (R05692, EC 1.1.1.271). Catalysed by GDP-L-fucose synthase: GFUS (106042172).

Further reactions:
- UDP-glucose => UDP-glucuronate. UDP-glucose + H2O + 2 NAD+ <=> UDP-glucuronate + 2 NADH + 2 H+ (R00286, EC 1.1.1.22). Catalysed by UDPglucose 6-dehydrogenase: UGDH (106039110).
- dTDP-glucose => dTDP-4-oxo-6-deoxy-D-glucose. dTDP-glucose <=> dTDP-4-oxo-6-deoxy-D-glucose + H2O (R06513, EC 4.2.1.46). Catalysed by dTDP-glucose 4,6-dehydratase: TGDS (106045355).
- D-Mannose 6-phosphate => 3-Deoxy-D-glycero-D-galacto-non-2-ulopyranosonate 9-phosphate. Phosphoenolpyruvate + D-Mannose 6-phosphate + H2O <=> 3-Deoxy-D-glycero-D-galacto-non-2-ulopyranosonate 9-phosphate + Orthophosphate (R11439, EC 2.5.1.132). Catalysed by sialic acid synthase: NANS.
- 3-Deoxy-D-glycero-D-galacto-non-2-ulopyranosonate => CMP-3-deoxy-D-glycero-D-galacto-non-2-ulopyranosonate. CTP + 3-Deoxy-D-glycero-D-galacto-non-2-ulopyranosonate <=> Diphosphate + CMP-3-deoxy-D-glycero-D-galacto-non-2-ulopyranosonate (R11441, EC 2.7.7.92). Catalysed by N-acylneuraminate/3-deoxy-D-glycero-D-galacto-nononate cytidylyltransferase: CMAS.
- D-Mannose 1-phosphate <=> GDP-mannose. GTP + D-Mannose 1-phosphate <=> Diphosphate + GDP-mannose (R00885, EC 2.7.7.13). Catalysed by mannose-1-phosphate guanylyltransferase: GMPPA (106029921), GMPPB (106048770).
- N-Glycoloyl-neuraminate <=> CMP-N-glycoloylneuraminate. CTP + N-Glycoloyl-neuraminate <=> Diphosphate + CMP-N-glycoloylneuraminate (R04215, EC 2.7.7.43). Catalysed by N-acylneuraminate/3-deoxy-D-glycero-D-galacto-nononate cytidylyltransferase: CMAS.
- Ferricytochrome b5 => Ferrocytochrome b5. NADH + 2 Ferricytochrome b5 <=> NAD+ + 2 Ferrocytochrome b5 + H+ (R00100, EC 1.6.2.2). Catalysed by cytochrome-b5 reductase: CYB5R5 (106032910), CYB5R2 (106033848), CYB5R4 (106035401), CYB5R3 (106038270).
- N-Acetylneuraminate => N-Acetyl-D-mannosamine. N-Acetylneuraminate <=> N-Acetyl-D-mannosamine + Pyruvate (R01811, EC 4.1.3.3). Catalysed by N-acetylneuraminate lyase: NPL (106042503).
- D-Glucose 1-phosphate <=> UDP-glucose. UTP + D-Glucose 1-phosphate <=> Diphosphate + UDP-glucose (R00289, EC 2.7.7.9). Catalysed by UTP--glucose-1-phosphate uridylyltransferase: UGP2 (106045603).
- N-Acetyl-alpha-D-glucosamine 1-phosphate => UDP-N-acetyl-alpha-D-glucosamine. UTP + N-Acetyl-alpha-D-glucosamine 1-phosphate <=> Diphosphate + UDP-N-acetyl-alpha-D-glucosamine (R00416, EC 2.7.7.23). Catalysed by UDP-N-acetylglucosamine/UDP-N-acetylgalactosamine diphosphorylase: UAP1L1 (106037121), UAP1 (106041625).

Modules complete in this genome:
- CMP-Neu5Ac/Neu5Gc biosynthesis, animals, UDP-GlcNAc => CMP-Neu5Ac => CMP-Neu5Gc (M00955)
- GDP-L-Fuc biosynthesis, GDP-Man => GDP-L-Fuc (M01016)
